GMP biosynthesis via salvage pathway in Sinorhizobium terangae

Class: Purine metabolism. Proteins placed by automatic annotation (unreviewed entries).

Sub-pathway: GMP from guanine
Step 1 of 1: hypoxanthine phosphoribosyltransferase (EC 2.4.2.8); xanthine phosphoribosyltransferase (EC 2.4.2.22). Genes: gpt (GHK62_19655, A0A6N7LGB0)
  GMP + diphosphate = guanine + 5-phospho-alpha-D-ribose 1-diphosphate [RHEA:25424]
  IMP + diphosphate = hypoxanthine + 5-phospho-alpha-D-ribose 1-diphosphate [RHEA:17973]
  XMP + diphosphate = xanthine + 5-phospho-alpha-D-ribose 1-diphosphate [RHEA:10800]
